Inorganic Ion Transport and Metabolism in Caenispirillum salinarum AK4
Subsystem of EMBL GEMs Caenispirillum salinarum AK4, a genome-scale metabolic model of Caenispirillum salinarum AK4. It holds 38 reactions and 32 genes.
The model file names no subsystems; reactions are grouped by the subsystem or pathway that their identifiers have in BiGG, VMH, KEGG or MetaCyc, so a group may be only a fragment of its pathway.

1. Arsenate reductase (ASR), EC 1.20.4.1
   Arsenate + 2 Reduced glutathione -> Arsenite + Oxidized glutathione + H2O  (cytosol)
   Genes: WP_009538864.1

2. Calcium / sodium antiporter (1:1) (CAt6pp)
   Calcium [cytosol] + Sodium [periplasm] <-> Sodium [cytosol] + Calcium [periplasm]
   Genes: WP_009538841.1 or WP_009539591.1 or WP_009542467.1

3. Chloride transport out via proton antiport (2:1) (periplasm) (CLt3_2pp)
   H+ [cytosol] + 2 Chloride [periplasm] -> 2 Chloride [cytosol] + H+ [periplasm]
   Genes: WP_009541869.1

4. Cuprous Oxidase (Cu+1) (CU1Opp), EC 1.16.3
   4 Cu+ + 4 H+ + O2 -> 4 Cu2+ + 2 H2O  (periplasm)
   Genes: WP_009542971.1

5. Copper transport in via permease (no H+) (CU2tpp)
   Cu2+ [periplasm] -> Cu2+ [cytosol]
   Genes: WP_009538947.1

6. Copper (Cu+2) ABC transporter (periplasm) (CU2abcpp), EC 3.6.3.4
   ATP [cytosol] + Cu2+ [cytosol] + H2O [cytosol] -> ADP [cytosol] + H+ [cytosol] + Phosphate [cytosol] + Cu2+ [periplasm]
   Genes: WP_009541282.1

7. Fe-enterobactin transport via ABC system (periplasm) (FEENTERabcpp), EC 3.6.3.34
   ATP [cytosol] + H2O [cytosol] + Fe-enterobactin [periplasm] -> ADP [cytosol] + Fe-enterobactin [cytosol] + H+ [cytosol] + Phosphate [cytosol]

8. Fe-enterobactin reduction (Fe(III)-unloading) (FEENTERR1)
   Flavin adenine dinucleotide reduced + 2 Fe-enterobactin -> 2 Enterochelin + Flavin adenine dinucleotide oxidized + 2 Fe2+ + 2 H+  (cytosol)

9. Iron (Fe+2) transport out via proton antiport (periplasm) (FE2t3pp)
   Fe2+ [cytosol] + H+ [periplasm] -> H+ [cytosol] + Fe2+ [periplasm]
   Genes: WP_009542000.1

10. Iron (II) transport via ABC system (periplasm) (FE2abcpp)
   ATP [cytosol] + H2O [cytosol] + Fe2+ [periplasm] -> ADP [cytosol] + Fe2+ [cytosol] + H+ [cytosol] + Phosphate [cytosol]
   Genes: WP_009538905.1 or WP_009541722.1

11. Iron (+2) transport in via permease (no H+) (FE2tpp)
   Fe2+ [periplasm] -> Fe2+ [cytosol]
   Genes: WP_009538947.1

12. Ferroxidase (FEROpp), EC 1.16.3.1
   4 Fe2+ + 4 H+ + O2 -> 4 Fe3+ + 2 H2O  (periplasm)
   Genes: WP_009542971.1

13. Iron (III) transport via ABC system (periplasm to cytoplasm) (FE3abcpp), EC 3.6.3.30
   ATP [cytosol] + H2O [cytosol] + Fe3+ [periplasm] -> ADP [cytosol] + Fe3+ [cytosol] + H+ [cytosol] + Phosphate [cytosol]
   Genes: WP_009540068.1 and WP_009540069.1 and WP_043645103.1

14. Enterochelin transport (secretion periplasm) (FEENTERtex)
   Enterochelin [periplasm] + H+ [periplasm] -> H+ [cytosol] + Enterochelin [extracellular space]
   Genes: WP_009540016.1

15. Magnesium (+2) transport in via diffusion (MG2tpp)
   Magnesium [periplasm] -> Magnesium [cytosol]
   Genes: WP_009539592.1

16. Magnesium (Mg+2) ABC transporter (ubtake, periplasm) (MG2uabcpp), EC 3.6.3.2
   ATP [cytosol] + H2O [cytosol] + Magnesium [periplasm] -> ADP [cytosol] + H+ [cytosol] + Magnesium [cytosol] + Phosphate [cytosol]
   Genes: WP_009541229.1 or WP_009541440.1

17. Molybdate transport via ABC system (periplasm) (MOBDabcpp), EC 3.6.3.29
   ATP [cytosol] + H2O [cytosol] + Molybdate [periplasm] -> ADP [cytosol] + H+ [cytosol] + Molybdate [cytosol] + Phosphate [cytosol]
   Genes: WP_009539308.1 and WP_009539309.1 and WP_009539310.1

18. Sodium transport out via proton antiport (cytoplasm to periplasm) (NAt3pp)
   Sodium [cytosol] + H+ [periplasm] -> H+ [cytosol] + Sodium [periplasm]
   Genes: WP_009539160.1 or WP_009541820.1

19. Ammonia reversible transport (periplasm) (NH4tpp)
   Ammonium [periplasm] <-> Ammonium [cytosol]
   Genes: none (spontaneous)

20. Nitrite transport in via proton symport, reversible (periplasm) (NO2t2rpp)
   H+ [periplasm] + Nitrite [periplasm] <-> H+ [cytosol] + Nitrite [cytosol]
   Genes: WP_009542050.1

21. O2 transport via diffusion (periplasm) (O2tpp)
   O2 [periplasm] <-> O2 [cytosol]
   Genes: none (spontaneous)

22. Salmochelin S4 Fe III transport via ABC system periplasm (SALCHS4FEabcpp)
   ATP [cytosol] + H2O [cytosol] + Salmochelin-S4-Fe-III [periplasm] -> ADP [cytosol] + H+ [cytosol] + Phosphate [cytosol] + Salmochelin-S4-Fe-III [cytosol]

23. Salmochelin S4 Fe III reduction Fe III unloading (SALCHS4FER1)
   Flavin adenine dinucleotide reduced + 2 Salmochelin-S4-Fe-III -> Flavin adenine dinucleotide oxidized + 2 Fe2+ + 2 H+ + 2 Salmochelin-S4  (cytosol)

24. Salmochelin S4 transport secretion periplasm (SALCHS4tex)
   H+ [periplasm] + Salmochelin-S4 [periplasm] -> H+ [cytosol] + Salmochelin-S4 [extracellular space]

25. Sulfate transport via ABC system (periplasm) (SULabcpp), EC 3.6.3.25
   ATP [cytosol] + H2O [cytosol] + Sulfate [periplasm] -> ADP [cytosol] + H+ [cytosol] + Phosphate [cytosol] + Sulfate [cytosol]
   Genes: WP_009539308.1 and WP_009539309.1 and WP_009539310.1

26. Cadmium (Cd+2) transport out via proton antiport (periplasm) (CD2t3pp)
   Cadmium [cytosol] + H+ [periplasm] -> H+ [cytosol] + Cadmium [periplasm]
   Genes: WP_009542000.1

27. Cadmium (+2) transport in via permease (no H+) (CD2tpp)
   Cadmium [periplasm] -> Cadmium [cytosol]
   Genes: WP_009538947.1

28. Cobalt (Co+2) transport out via proton antiport (periplasm) (COBALT2t3pp)
   Co2+ [cytosol] + H+ [periplasm] -> H+ [cytosol] + Co2+ [periplasm]
   Genes: WP_009542000.1

29. Cobalt transport in via permease (no H+) (COBALT2tpp)
   Co2+ [periplasm] -> Co2+ [cytosol]
   Genes: WP_009538947.1 or WP_009539592.1

30. Potassium transport in via proton symport (periplasm) (Kt2pp)
   H+ [periplasm] + Potassium [periplasm] -> H+ [cytosol] + Potassium [cytosol]
   Genes: WP_009542187.1 or WP_009542769.1 or (WP_009539322.1 and WP_009542769.1)

31. Potassium transport out via proton antiport (periplasm) (Kt3pp)
   Potassium [cytosol] + H+ [periplasm] -> H+ [cytosol] + Potassium [periplasm]
   Genes: WP_009539160.1 or WP_009541430.1 or WP_085952419.1

32. Manganese (Mn+2) transport out via proton antiport (periplasm) (MN2t3pp)
   Mn2+ [cytosol] + H+ [periplasm] -> H+ [cytosol] + Mn2+ [periplasm]
   Genes: WP_009542000.1

33. Manganese transport in via permease (no H+) (MN2tpp)
   Mn2+ [periplasm] -> Mn2+ [cytosol]
   Genes: WP_009538947.1

34. Nickle (Ni+2) transport out via proton antiport (periplasm) (NI2t3pp)
   Nickel [cytosol] + H+ [periplasm] -> H+ [cytosol] + Nickel [periplasm]
   Genes: WP_009542000.1

35. Nickel (+2) transport in via permease (no H+) (NI2tpp)
   Nickel [periplasm] -> Nickel [cytosol]
   Genes: WP_009539592.1

36. Zinc (Zn+2) transport out via proton antiport (periplasm) (ZN2t3pp)
   Zinc [cytosol] + H+ [periplasm] -> H+ [cytosol] + Zinc [periplasm]
   Genes: WP_009542000.1

37. Zinc transport in via permease (no H+) (ZN2tpp)
   Zinc [periplasm] -> Zinc [cytosol]
   Genes: WP_009538947.1

38. Zinc (Zn+2) transport via ABC system (periplasm) (ZNabcpp), EC 3.6.3.5
   ATP [cytosol] + H2O [cytosol] + Zinc [periplasm] -> ADP [cytosol] + H+ [cytosol] + Phosphate [cytosol] + Zinc [cytosol]
   Genes: WP_009540943.1 and WP_009540945.1 and WP_009540946.1

Genes: WP_009538864.1, WP_009538841.1, WP_009539591.1, WP_009542467.1, WP_009542000.1, WP_009538947.1, WP_009541869.1, WP_009539592.1, WP_009542971.1, WP_009541282.1, WP_009538905.1, WP_009541722.1, WP_009540068.1, WP_009540069.1, WP_043645103.1, WP_009540016.1, WP_009542187.1, WP_009542769.1, WP_009539322.1, WP_009539160.1, WP_009541430.1, WP_085952419.1, WP_009541229.1, WP_009541440.1, WP_009539308.1, WP_009539309.1, WP_009539310.1, WP_009541820.1, WP_009542050.1, WP_009540943.1, WP_009540945.1, WP_009540946.1